# Hormone signaling - Theileria annulata
KEGG pathway tan04081
Organism: Theileria annulata (Eukaryotes > Protists > Alveolates > Apicomplexans)
Derived from the reference map by orthology, which does not show that the pathway is active here.
Class: Environmental Information Processing > Signaling molecules and interaction

Interactions and regulation (reference wiring, genes placed by orthology)
* Key: -> activation, -| inhibition, => induced expression, =| repressed expression, --- binding, -+- dissociation, ..> indirect effect, -/- lost interaction, ... state change.
* 3',5'-Cyclic GMP -> TA04955 [PRKG1]
* 3',5'-Cyclic AMP -> TA12860 [PKA]/TA14790 [PKA]

Genes
* TA12860: cAMP-dependent protein kinase catalytic subunit, putative [K04345; EC 2.7.11.11]
* TA14790: camp-dependent protein kinase, beta-catalytic subunit, putative [K04345; EC 2.7.11.11]
* TA04955: cGMP-dependent protein kinase, putative [K07376; EC 2.7.11.12]
